Cell wall organisation > cell wall hydroxycinnamic acids > hydroxycinnamaldehyde dehydrogenase
Zea mays, MapMan bin assignment (MapMan store resource 537)

Identifier: 21.5.1
Parent bin: Cell wall organisation > cell wall hydroxycinnamic acids

Genes assigned to this bin (3):
- LOC103637346 (aldehyde dehydrogenase family 2 member C4)
- LOC103629801 (aldehyde dehydrogenase family 2 member C4)
- LOC541914 (aldehyde dehydrogenase 5)
